A KEGG organism pathway
Organism: Salinispira pacifica (Prokaryotes > Bacteria > Spirochaetota > Salinispira)
The steps and any description are KEGG's general ones. This genome's genes are matched to them by orthology.

Reaction sequence 1
(1) L-Serine => O-Acetyl-L-serine. L-Serine + Acetyl-CoA <=> O-Acetyl-L-serine + CoA (R00586, EC 2.3.1.30). Catalysed by serine O-acetyltransferase: L21SP2_0293.
(2) O-Acetyl-L-serine + Hydrogen sulfide => L-Cysteine. O-Acetyl-L-serine + Hydrogen sulfide <=> L-Cysteine + Acetate (R00897, EC 2.5.1.47). Catalysed by cysteine synthase: L21SP2_2818.

Reaction sequence 2
(1) Sulfate <=> Adenylyl sulfate. ATP + Sulfate <=> Diphosphate + Adenylyl sulfate (R00529, EC 2.7.7.4). Catalysed by bifunctional enzyme CysN/CysC: L21SP2_3192; sulfate adenylyltransferase subunit 2: L21SP2_3193.
(2) Adenylyl sulfate => 3'-Phosphoadenylyl sulfate. ATP + Adenylyl sulfate <=> ADP + 3'-Phosphoadenylyl sulfate (R00509, EC 2.7.1.25). Catalysed by bifunctional enzyme CysN/CysC: L21SP2_3192.
(3) 3'-Phosphoadenylyl sulfate => Sulfite. Thioredoxin + 3'-Phosphoadenylyl sulfate <=> Thioredoxin disulfide + Sulfite + Adenosine 3',5'-bisphosphate (R02021, EC 1.8.4.8). Catalysed by phosphoadenosine phosphosulfate reductase: L21SP2_1989.
(4) Sulfite <=> Hydrogen sulfide. Hydrogen sulfide + 3 NADP+ + 3 H2O <=> Sulfite + 3 NADPH + 3 H+ (R00858, EC 1.8.1.2). Catalysed by sulfite reductase (NADPH) flavoprotein alpha-component: L21SP2_2731.

Further reactions
3'-Phosphoadenylyl sulfate => Adenylyl sulfate. 3'-Phosphoadenylyl sulfate + H2O <=> Adenylyl sulfate + Orthophosphate (R00508, EC 3.1.3.7). Catalysed by 3'(2'), 5'-bisphosphate nucleotidase: L21SP2_3194; bifunctional oligoribonuclease and PAP phosphatase NrnA: L21SP2_2507.
O-Succinyl-L-homoserine + Hydrogen sulfide => Succinate + L-Homocysteine. O-Succinyl-L-homoserine + Hydrogen sulfide <=> L-Homocysteine + Succinate (R01288, EC 2.5.1.-). Catalysed by O-succinylhomoserine sulfhydrylase: L21SP2_2235.
Thiosulfate => Sulfite. Thiosulfate + Cyanide ion <=> Sulfite + Thiocyanate (R01931, EC 2.8.1.1). Catalysed by thiosulfate/3-mercaptopyruvate sulfurtransferase: L21SP2_0940, L21SP2_0942.
L-Homoserine => O-Succinyl-L-homoserine. Succinyl-CoA + L-Homoserine <=> CoA + O-Succinyl-L-homoserine (R01777, EC 2.3.1.46). Catalysed by homoserine O-acetyltransferase/O-succinyltransferase: L21SP2_1252.

The pathway described above: Sulfur metabolism - Salinispira pacifica
KEGG pathway slr00920
Class: Metabolism > Energy metabolism

Modules complete in this genome
Cysteine biosynthesis, serine => cysteine (M00021)
